A KEGG organism pathway
Organism: Streptomyces fradiae (Prokaryotes > Bacteria > Actinomycetota > Streptomyces)
Genes are placed on KEGG's reference pathway by orthology. The organism may not use every step.
Only part of this genome's gene assignments is listed here.

Reaction sequence 1 (genes listed for only part of it):
1) Sulfur-carrier protein => Adenylyl-[sulfur-carrier protein]. Reaction R07459.
2) Adenylyl-[sulfur-carrier protein] => Thiocarboxy-[sulfur-carrier protein]. Reaction R07461.
3) New starting compound: Glycine => Iminoglycine. Glycine + Oxygen <=> Iminoglycine + Hydrogen peroxide (R07463, EC 1.4.3.19). Catalysed by glycine oxidase: thiO (CP974_07120).
4) 1-Deoxy-D-xylulose 5-phosphate + Iminoglycine + Thiocarboxy-[sulfur-carrier protein] => 2-[(2R,5Z)-2-Carboxy-4-methylthiazol-5(2H)-ylidene]ethyl phosphate. 1-Deoxy-D-xylulose 5-phosphate + Iminoglycine + Thiocarboxy-[sulfur-carrier protein] <=> 2-[(2R,5Z)-2-Carboxy-4-methylthiazol-5(2H)-ylidene]ethyl phosphate + Sulfur-carrier protein + 2 H2O (R10247, EC 2.8.1.10). Catalysed by thiazole synthase: CP974_07130.
5) 2-[(2R,5Z)-2-Carboxy-4-methylthiazol-5(2H)-ylidene]ethyl phosphate => 2-(2-Carboxy-4-methylthiazol-5-yl)ethyl phosphate. Reaction R09977.
6) New starting compound: Aminoimidazole ribotide => 4-Amino-2-methyl-5-(phosphooxymethyl)pyrimidine. Aminoimidazole ribotide + S-Adenosyl-L-methionine <=> 4-Amino-2-methyl-5-(phosphooxymethyl)pyrimidine + 5'-Deoxyadenosine + L-Methionine + Formate + CO (R03472, EC 4.1.99.17). Catalysed by phosphomethylpyrimidine synthase: thiC (CP974_15100).
7) 4-Amino-2-methyl-5-(phosphooxymethyl)pyrimidine => 4-Amino-5-hydroxymethyl-2-methylpyrimidine diphosphate. ATP + 4-Amino-2-methyl-5-(phosphooxymethyl)pyrimidine <=> ADP + 4-Amino-5-hydroxymethyl-2-methylpyrimidine diphosphate (R04509, EC 2.7.4.7). Catalysed by hydroxymethylpyrimidine/phosphomethylpyrimidine kinase: thiD (CP974_22275).
8) 4-Amino-5-hydroxymethyl-2-methylpyrimidine diphosphate + 2-(2-Carboxy-4-methylthiazol-5-yl)ethyl phosphate => Thiamin monophosphate. Reaction R10712.
9) Thiamin monophosphate => Thiamin diphosphate. ATP + Thiamin monophosphate <=> ADP + Thiamin diphosphate (R00617, EC 2.7.4.16). Catalysed by thiamine-monophosphate kinase: CP974_22270.

Further reactions:
* Thiamin monophosphate => Thiamine. Thiamin monophosphate + H2O <=> Thiamine + Orthophosphate (R02135, EC 3.1.3.100). Catalysed by ribosome biogenesis GTPase / thiamine phosphate phosphatase: rsgA (CP974_20755), rsgA (CP974_25245).
* 4-Amino-5-hydroxymethyl-2-methylpyrimidine => 4-Amino-2-methyl-5-(phosphooxymethyl)pyrimidine. ATP + 4-Amino-5-hydroxymethyl-2-methylpyrimidine <=> ADP + 4-Amino-2-methyl-5-(phosphooxymethyl)pyrimidine (R03471, EC 2.7.1.49). Catalysed by hydroxymethylpyrimidine/phosphomethylpyrimidine kinase: thiD.
* Thiamin diphosphate => Thiamin monophosphate. Thiamin diphosphate + H2O <=> Thiamin monophosphate + Orthophosphate (R00615, EC 3.6.1.-). Catalysed by ribosome biogenesis GTPase / thiamine phosphate phosphatase: rsgA.
* Thiamin diphosphate => Thiamin triphosphate. Thiamin diphosphate + ADP <=> Thiamin triphosphate + AMP (R11319, EC 2.7.4.3). Catalysed by adenylate kinase: CP974_18375.
* Thiamine => 5-(2-Hydroxyethyl)-4-methylthiazole. Thiamine + Pyridine <=> Heteropyrithiamine + 5-(2-Hydroxyethyl)-4-methylthiazole (R02863, EC 2.5.1.2). Catalysed by thiamine pyridinylase: bcmE (CP974_10120).
* [Enzyme]-cysteine + L-Cysteine => [Enzyme]-S-sulfanylcysteine. [Enzyme]-cysteine + L-Cysteine <=> [Enzyme]-S-sulfanylcysteine + L-Alanine (R07460, EC 2.8.1.7). Catalysed by cysteine desulfurase: CP974_07350, CP974_21920.

This pathway is Thiamine metabolism - Streptomyces fradiae.
KEGG pathway sfb00730
Class: Metabolism > Metabolism of cofactors and vitamins
